A KEGG organism pathway
Organism: Helicovermis profundi (Prokaryotes > Bacteria > Clostridia > Helicovermis)
Projected from a reference pathway through KEGG orthologs, so not all of it need apply to this organism.

Genes
* fliE (HLPR_17140): flagellar hook-basal body complex protein FliE [K02408]
* fliF (HLPR_17130): flagellar basal-body MS-ring/collar protein FliF [K02409]
* fliG (HLPR_17120): flagellar motor switch protein FliG [K02410]
* HLPR_17110: hypothetical protein [K02411]
* fliI (HLPR_17100): flagellar protein export ATPase FliI [K02412; EC 7.4.2.8]
* HLPR_17000: hypothetical protein [K02415]
* fliM (HLPR_16990): flagellar motor switch protein FliM [K02416]
* fliY (HLPR_16980): flagellar motor switch phosphatase FliY [K02417]
* fliP (HLPR_16950): flagellar type III secretion system pore protein FliP [K02419]
* fliQ (HLPR_16940): flagellar biosynthesis protein FliQ [K02420]
* fliR (HLPR_16930): flagellar biosynthetic protein FliR [K02421]
* flhA (HLPR_16910): flagellar biosynthesis protein FlhA [K02400]
* flhB (HLPR_16920): flagellar biosynthesis protein FlhB [K02401]
* flgB (HLPR_17160): flagellar basal body rod protein FlgB [K02387]
* flgC (HLPR_17150): flagellar basal body rod protein FlgC [K02388]
* HLPR_17060: hypothetical protein [K02389]
* flgE (HLPR_17050): flagellar hook protein FlgE [K02390]
* HLPR_25620: hypothetical protein [K02391]
* flgG (HLPR_25610): flagellar basal-body rod protein FlgG [K02392]
* HLPR_25600: hypothetical protein [K02395]
* flgK (HLPR_25410): flagellar hook-associated protein FlgK [K02396]
* HLPR_22850: flagellin [K02406]
* HLPR_25360: flagellin [K02406]
* fliD (HLPR_25270): flagellar filament capping protein FliD [K02407]
* HLPR_25250: hypothetical protein [K02422]
* HLPR_17020: motility protein A [K02556]
* HLPR_05490: OmpA family protein [K02557]
* HLPR_17010: flagellar motor protein MotB [K02557]
* HLPR_25430: hypothetical protein [K02398]
* rpoD (HLPR_19930): RNA polymerase sigma factor RpoD [K03086]
* rpoN (HLPR_10750): RNA polymerase factor sigma-54 [K03092]
* whiG (HLPR_16820): RNA polymerase sigma factor WhiG [K02405]

The pathway described above: Flagellar assembly - Helicovermis profundi
KEGG pathway hprf02040
Class: Cellular Processes > Cell motility
